EMBL GEMs Halobacillus karajensis DSM 14948: Purine metabolism
Organism: Halobacillus karajensis DSM 14948
5 reactions and 5 genes.
The model file names no subsystems; reactions are grouped by the subsystem or pathway that their identifiers have in BiGG, VMH, KEGG or MetaCyc, so a group may be only a fragment of its pathway.

1. Allantoin transport in via proton symport (ALLTNt2r)
   Allantoin [extracellular space] + H+ [extracellular space] <-> Allantoin [cytosol] + H+ [cytosol]
   Genes: WP_035510254.1

2. Deoxyadenosine kinase (DADNK), EC 2.7.1.76
   ATP + Deoxyadenosine -> ADP + DAMP + H+  (cytosol)
   Genes: WP_035507383.1

3. Deoxyguanosine kinase (DGNSK), EC 2.7.1.113, 2.7.1.145, 2.7.1.74
   ATP + Deoxyguanosine -> ADP + DGMP + H+  (cytosol)
   Genes: WP_035507384.1

4. Gnnuc (GNNUC), EC 3.2.2.8
   Guanosine + H2O -> Guanine + D-Ribose  (cytosol)
   Genes: WP_035510102.1

5. Nucleoside diphosphate kinase  ATPIDP (NDPK9), EC 2.7.4.6
   ATP + IDP -> ADP + ITP  (cytosol)
   Genes: WP_035504907.1